Organism: Rhodopseudomonas faecalis. Proteins placed by automatic annotation (unreviewed entries).

Sub-pathway: FAD from FMN
Step 1 of 1: FAD synthase (EC 2.7.7.2); riboflavin kinase (EC 2.7.1.26). Genes: BJ122_1048 (A0A318TGI2)
  FMN + ATP + H(+) = FAD + diphosphate [RHEA:17237]
  riboflavin + ATP = FMN + ADP + H(+) [RHEA:14357]

Pathway: FAD biosynthesis (cofactor biosynthesis) in Rhodopseudomonas faecalis.
